A KEGG organism pathway
Organism: Lipotes vexillifer (Yangtze River dolphin) (Eukaryotes > Animals > Mammals > Artiodactyla)
Derived from the reference map by orthology, which does not show that the pathway is active here.

Interactions and regulation (reference wiring, genes placed by orthology):
- Key: -> activation, -| inhibition, => induced expression, =| repressed expression, --- binding, -+- dissociation, ..> indirect effect, -/- lost interaction, ... state change.
- Angiotensin II -> AGTR1
- ACE2 -/- Angiotensin (1-7)
- Angiotensin (1-7) -/- MAS1
- CYBB -> Superoxide/Hydrogen peroxide
- Superoxide/Hydrogen peroxide -> NFKB1/RELA
- NFKB1/RELA => TNF; IL6; IL1B; IL12A/IL12B; MMP3; MMP1; CCL2; CXCL8
- TNF -> TNFRSF1A
- TNFRSF1A -> NFKBIA/NFKBIB (indirect effect)
- HBEGF -> EGFR
- ADAM17 -> TNF; HBEGF; IL6R
- RNA -/- the complex of RPS2 group (RPS2, RPS3, RPS3A, RPS5, RPS6, RPS7, RPS8, RPS9, RPS10, RPS11, RPS12, RPS13, RPS14, RPS15, RPS16, RPS17, RPS18, RPS19, RPS20, RPS21, RPS23, RPS26, RPS27A, RPS28, FAU, 103072107 [RP-S3e], 103071129 [RP-S4e], 103068520 [RP-S19e], 103082184 [RP-S26e], 103076438 [RP-S27Ae], 103076597 [RP-S27Ae], 103073187 [RP-S30e], 103087396 [RP-SAe]) + RPL3 group (RPL3, RPL3L, RPL4, RPL5, RPL6, RPL7, RPL7A, RPL8, RPL9, RPL10, RPL10A, RPL11, RPL12, RPL13, RPL13A, RPL14, RPL15, RPL18, RPL18A, RPL19, RPL21, RPL23, RPL23A, RPL26L1, RPL26, RPL27, RPL27A, RPL28, RPL29, RPL30, RPL34, RPL35A, RPL36, RPL37, RPL37A, UBA52, RPL36AL, RPL36A, RPLP0, RPLP2, 103068932 [RP-L7e], 103071636 [RP-L15e], 103089773 [RP-L18e], 103090194 [RP-L22e], 103085101 [RP-L23e], 103075910 [RP-L23Ae], 103081095 [RP-L23Ae], 103072074 [RP-L26e], 103090791 [RP-L26e], 103087884 [RP-L27Ae], 103071402 [RP-L29e], 103073544 [RP-L32e], 103075917 [RP-L32e], 103084821 [RP-L35Ae], 103082094 [RP-L39e], 103083100 [RP-L40e])
- IL6 -> IL6R
- IL6R -> IL6ST
- IL6ST -> JAK1
- JAK1 -> STAT3
- STAT3 -> NFKB1/RELA
- IL6 -> the complex of IL6R + IL6ST
- the complex of IL6R + IL6ST -> JAK1
- 103075075 [IGH]/103075361 [IGH] --- 103088193 [FCGR2A]
- 103088193 [FCGR2A] -> SYK
- 103088193 [FCGR2A] -> MAPK1 group (MAPK1, MAPK3, MAPK12, MAPK14, MAPK13, MAPK11) (indirect effect)
- SYK -> PIK3CA group (PIK3CA, PIK3CB, PIK3CD, PIK3R1, PIK3R3, PIK3R2); PLCG1/PLCG2
- PLCG1/PLCG2 -> Diacylglycerol
- Diacylglycerol -> PRKCA/PRKCB/PRKCG
- TLR2/TLR4 -> MYD88
- MYD88 -> IRAK1/IRAK4
- IRAK1/IRAK4 -> TRAF6
- TRAF6 -> the complex of MAP3K7 + TAB2
- TLR7/TLR8 -> IRAK1/IRAK4
- TLR3 -> TRAF3
- TRAF3 -> the complex of IKBKE + TBK1
- the complex of IKBKE + TBK1 -> IRF3 (phosphorylation)
- IRF3 => 103068617 [IFNA] group (103068617 [IFNA], 103069181 [IFNA], 103069739 [IFNA], 103073219 [IFNA], 103090661 [IFNA], 103091202 [IFNA]); IFNB1
- MAP3K7 -> MAPK10/MAPK8/MAPK9 (indirect effect)
- MAP3K7 -> CHUK/IKBKB/IKBKG (phosphorylation)
- MAPK10/MAPK8/MAPK9 -> JUN/FOS/103072956 [FOS] (phosphorylation)
- CHUK/IKBKB/IKBKG phosphorylates NFKBIB/NFKBIA
- NFKB1/RELA => NLRP3
- ISG15 --- IFIH1
- IFIH1 -> MAVS
- MAVS -> TRAF3
- RIGI -> MAVS
- CASP1 -> IL1B
- ISG15 --- IRF3
- CGAS -> Cyclic GMP-AMP
- Cyclic GMP-AMP -> STING1
- STING1 --- TBK1
- TBK1 -> IRF3
- IFNAR1/IFNAR2 --- JAK1/TYK2
- JAK1/TYK2 -> STAT1; STAT2 (phosphorylation)
- STAT2 --- IRF9
- IRF9 => ADAR; OAS1/OAS2; MX1/MX2; EIF2AK2
- STAT1 --- IRF9
- 103075075 [IGH]/103075361 [IGH] --- C1QA group (C1QA, C1QB, C1QC, C1R, C1S)
- C1QA group -> C2; C4A
- CFB -> C3
- C3 -> C3AR1
- C5 -> C5 group (C5, C6, C7, C8A, C8B, C8G, C9); C5AR1
- C5AR1 -> SELP; VWF (indirect effect)
- C6 group (C6, C7, C8A, C8B, C8G, C9) -> C5 group
- MBL2/103087584 [MBL] -> MASP1/MASP2
- MASP1/MASP2 -> MASP1; F2
- MASP1 -> CFD
- CFD -> C3
- F2 -> F13A1/F13B

Genes:
- PIK3CA (103085303): phosphatidylinositol 4,5-bisphosphate 3-kinase catalytic subunit alpha isoform [K00922; EC 2.7.1.153]
- PIK3CB (103088756): phosphatidylinositol 4,5-bisphosphate 3-kinase catalytic subunit beta isoform [K00922; EC 2.7.1.153]
- PIK3CD (103089257): LOW QUALITY PROTEIN: phosphatidylinositol 4,5-bisphosphate 3-kinase catalytic subunit delta isoform [K00922; EC 2.7.1.153]
- PLCG1 (103068930): 1-phosphatidylinositol 4,5-bisphosphate phosphodiesterase gamma-1 isoform X1 [K01116; EC 3.1.4.11]
- ACE (103087287): angiotensin-converting enzyme-like [K01283; EC 3.4.15.1]
- F2 (103082406): prothrombin [K01313; EC 3.4.21.5]
- C1R (103085319): complement C1r subcomponent [K01330; EC 3.4.21.41]
- C1S (103085588): LOW QUALITY PROTEIN: complement C1s subcomponent [K01331; EC 3.4.21.42]
- C2 (103071578): complement C2 isoform X1 [K01332; EC 3.4.21.43]
- CFD (103086658): complement factor D [K01334; EC 3.4.21.46]
- CFB (103071310): complement factor B [K01335; EC 3.4.21.47]
- CASP1 (103078860): caspase-1-like [K01370; EC 3.4.22.36]
- MMP1 (103089047): interstitial collagenase [K01388; EC 3.4.24.7]
- MMP3 (103089307): stromelysin-1 [K01394; EC 3.4.24.17]
- NFKB1 (103068644): nuclear factor NF-kappa-B p105 subunit isoform X1 [K02580]
- NFKBIB (103075864): NF-kappa-B inhibitor beta [K02581]
- PIK3R1 (103070370): phosphatidylinositol 3-kinase regulatory subunit alpha isoform X1 [K02649]
- PIK3R3 (103078725): LOW QUALITY PROTEIN: phosphatidylinositol 3-kinase regulatory subunit gamma [K02649]
- PIK3R2 (103083960): phosphatidylinositol 3-kinase regulatory subunit beta [K02649]
- PRKCA (103073028): protein kinase C alpha type isoform X1 [K02677; EC 2.7.11.13]
- RPL10A (103074466): large subunit ribosomal protein L10Ae [K02865]
- RPL10 (103071302): 60S ribosomal protein L10 isoform X1 [K02866]
- RPL11 (103081056): large subunit ribosomal protein L11e [K02868]
- RPL12 (103080932): large subunit ribosomal protein L12e [K02870]
- RPL13A (103068555): large subunit ribosomal protein L13Ae [K02872]
- RPL13 (103070600): large subunit ribosomal protein L13e [K02873]
- RPL14 (103069499): large subunit ribosomal protein L14e [K02875]
- 103071636: large subunit ribosomal protein L15e [K02877]
- RPL15 (103072259): large subunit ribosomal protein L15e [K02877]
- RPL18A (103081786): large subunit ribosomal protein L18Ae [K02882]
- RPL18 (103078780): large subunit ribosomal protein L18e [K02883]
- 103089773: large subunit ribosomal protein L18e [K02883]
- RPL19 (103070669): large subunit ribosomal protein L19e [K02885]
- RPL21 (103082662): large subunit ribosomal protein L21e [K02889]
- 103090194: 60S ribosomal protein L22-like [K02891]
- 103075910: 60S ribosomal protein L23a-like [K02893]
- 103081095: 60S ribosomal protein L23a-like [K02893]
- RPL23A (103081486): LOW QUALITY PROTEIN: ribosomal protein L23a [K02893]
- RPL23 (103069591): large subunit ribosomal protein L23e [K02894]
- 103085101: large subunit ribosomal protein L23e [K02894]
- 103072074: large subunit ribosomal protein L26e [K02898]
- RPL26L1 (103074261): large subunit ribosomal protein L26e [K02898]
- RPL26 (103074884): large subunit ribosomal protein L26e [K02898]
- 103090791: large subunit ribosomal protein L26e [K02898]
- 103087884: large subunit ribosomal protein L27Ae [K02900]
- RPL27A (103089366): large subunit ribosomal protein L27Ae [K02900]
- RPL27 (103078059): large subunit ribosomal protein L27e [K02901]
- RPL28 (103080455): large subunit ribosomal protein L28e [K02903]
- 103071402: large subunit ribosomal protein L29e [K02905]
- RPL29 (103083564): large subunit ribosomal protein L29e [K02905]
- RPL30 (103070740): large subunit ribosomal protein L30e [K02908]
- 103073544: 60S ribosomal protein L32-like [K02912]
- 103075917: 60S ribosomal protein L32-like [K02912]
- RPL34 (103068421): large subunit ribosomal protein L34e [K02915]
- RPL35A (103080628): large subunit ribosomal protein L35Ae [K02917]
- 103084821: large subunit ribosomal protein L35Ae [K02917]
- RPL36 (103076463): large subunit ribosomal protein L36e [K02920]
- RPL37A (103072401): large subunit ribosomal protein L37Ae [K02921]
- RPL37 (103074569): large subunit ribosomal protein L37e [K02922]
- 103082094: 60S ribosomal protein L39-like [K02924]
- RPL3 (103084869): large subunit ribosomal protein L3e [K02925]
- RPL3L (103090828): large subunit ribosomal protein L3e [K02925]
- 103083100: ubiquitin-60S ribosomal protein L40-like [K02927]
- UBA52 (103089371): ubiquitin-60S ribosomal protein L40 [K02927]
- RPL36AL (103085922): large subunit ribosomal protein L44e [K02929]
- RPL36A (103086143): large subunit ribosomal protein L44e [K02929]
- RPL4 (103087865): large subunit ribosomal protein L4e [K02930]
- RPL5 (103075129): large subunit ribosomal protein L5e [K02932]
- RPL6 (103089052): large subunit ribosomal protein L6e [K02934]
- RPL7A (103072307): 60S ribosomal protein L7a [K02936]
- 103068932: large subunit ribosomal protein L7e [K02937]
- RPL7 (103071190): large subunit ribosomal protein L7e [K02937]
- RPL8 (103074728): large subunit ribosomal protein L8e [K02938]
- RPL9 (103069428): large subunit ribosomal protein L9e [K02940]
- RPLP0 (103077867): large subunit ribosomal protein LP0 [K02941]
- RPLP2 (103079803): large subunit ribosomal protein LP2 [K02943]
- RPS10 (103077833): small subunit ribosomal protein S10e [K02947]
- RPS11 (103069020): small subunit ribosomal protein S11e [K02949]
- RPS12 (103078472): 40S ribosomal protein S12 [K02951]
- RPS13 (103075507): small subunit ribosomal protein S13e [K02953]
- RPS14 (103080346): small subunit ribosomal protein S14e [K02955]
- RPS15 (103085261): small subunit ribosomal protein S15e [K02958]
- RPS16 (103090466): small subunit ribosomal protein S16e [K02960]
- RPS17 (103091455): small subunit ribosomal protein S17e [K02962]
- RPS18 (103088745): small subunit ribosomal protein S18e [K02964]
- 103068520: small subunit ribosomal protein S19e [K02966]
- RPS19 (103090673): small subunit ribosomal protein S19e [K02966]
- RPS20 (103075100): small subunit ribosomal protein S20e [K02969]
- RPS21 (103088924): small subunit ribosomal protein S21e [K02971]
- RPS23 (103090899): small subunit ribosomal protein S23e [K02973]
- 103082184: small subunit ribosomal protein S26e [K02976]
- RPS26 (103087516): small subunit ribosomal protein S26e [K02976]
- 103076438: ubiquitin-40S ribosomal protein S27a-like [K02977]
- 103076597: ubiquitin-40S ribosomal protein S27a-like [K02977]
- RPS27A (103088763): ubiquitin-40S ribosomal protein S27a [K02977]
- RPS28 (103070648): small subunit ribosomal protein S28e [K02979]
- RPS2 (103090295): small subunit ribosomal protein S2e [K02981]
- FAU (103070304): ubiquitin-like protein FUBI [K02983]
- 103073187: ubiquitin-40S ribosomal protein S27a-like [K02983]
- RPS3A (103087342): small subunit ribosomal protein S3Ae [K02984]
- 103072107: small subunit ribosomal protein S3e [K02985]
- RPS3 (103073122): small subunit ribosomal protein S3e [K02985]
- 103071129: 40S ribosomal protein S4, X isoform-like [K02987]
- RPS5 (103085250): small subunit ribosomal protein S5e [K02989]
- RPS6 (103079925): 40S ribosomal protein S6 [K02991]
- RPS7 (103090110): small subunit ribosomal protein S7e [K02993]
- RPS8 (103070431): small subunit ribosomal protein S8e [K02995]
- RPS9 (103083428): small subunit ribosomal protein S9e [K02997]
- 103087396: 40S ribosomal protein SA-like [K02998]
- TNF (103083231): tumor necrosis factor [K03156]
- TNFRSF1A (103072461): tumor necrosis factor receptor superfamily member 1A [K03158]
- TRAF3 (103084510): TNF receptor-associated factor 3 isoform X1 [K03174]
- TRAF6 (103088795): TNF receptor-associated factor 6-like [K03175; EC 2.3.2.27]
- VWF (103073004): von Willebrand factor [K03900]
- FGA (103068778): fibrinogen alpha chain [K03903]
- FGB (103069063): fibrinogen beta chain isoform X1 [K03904]
- FGG (103068503): fibrinogen gamma chain [K03905]
- F13B (103084979): coagulation factor XIII B polypeptide [K03906]
- F13A1 (103086768): coagulation factor XIII A chain [K03917; EC 2.3.2.13]
- C1QA (103086829): complement C1q subcomponent subunit A [K03986]
- C1QB (103086274): complement C1q subcomponent subunit B [K03987]
- C1QC (103086559): complement C1q subcomponent subunit C [K03988]
- C4A (103087928): complement C4-A [K03989]
- C3 (103083690): complement C3 [K03990]
- MBL2 (103078444): LOW QUALITY PROTEIN: mannose-binding protein C [K03991]
- 103087584: mannose-binding protein A-like [K03991]
- MASP1 (103086594): mannan-binding lectin serine protease 1 isoform X1 [K03992; EC 3.4.21.-]
- MASP2 (103083615): mannan-binding lectin serine protease 2 [K03993; EC 3.4.21.104]
- C5 (103085597): LOW QUALITY PROTEIN: complement C5 [K03994]
- C6 (103073477): complement component C6 [K03995]
- C7 (103073751): complement component C7 [K03996]
- C8A (103069477): complement component C8 alpha chain [K03997]
- C8B (103069755): complement component C8 beta chain [K03998]
- C8G (103078949): complement component C8 gamma chain [K03999]
- C9 (103081244): complement component C9 [K04000]
- C3AR1 (103081469): C3a anaphylatoxin chemotactic receptor [K04009]
- C5AR1 (103088737): C5a anaphylatoxin chemotactic receptor 1 [K04010]
- AGTR1 (103090648): type-1 angiotensin II receptor [K04166]
- MAS1 (103075000): proto-oncogene Mas [K04303]
- EGFR (103071962): epidermal growth factor receptor isoform X1 [K04361; EC 2.7.10.1]
- MAPK1 (103070260): mitogen-activated protein kinase 1 isoform X1 [K04371; EC 2.7.11.24]
- MAPK3 (103075543): mitogen-activated protein kinase 3 [K04371; EC 2.7.11.24]
- 103072956: uncharacterized protein LOC103072956 [K04379]
- FOS (103084433): proto-oncogene c-Fos isoform X1 [K04379]
- TAB2 (103074334): TGF-beta-activated kinase 1 and MAP3K7-binding protein 2 [K04404]
- MAP3K7 (103075340): mitogen-activated protein kinase kinase kinase 7-like isoform X1 [K04427; EC 2.7.11.25]
- MAPK10 (103078792): mitogen-activated protein kinase 10 isoform X1 [K04440; EC 2.7.11.24]
- MAPK8 (103084630): mitogen-activated protein kinase 8 isoform X1 [K04440; EC 2.7.11.24]
- MAPK9 (103087676): mitogen-activated protein kinase 9 isoform X1 [K04440; EC 2.7.11.24]
- MAPK12 (103077530): mitogen-activated protein kinase 12 [K04441; EC 2.7.11.24]
- MAPK14 (103078049): mitogen-activated protein kinase 14 isoform X1 [K04441; EC 2.7.11.24]
- MAPK13 (103078710): mitogen-activated protein kinase 13 [K04441; EC 2.7.11.24]
- MAPK11 (103083209): mitogen-activated protein kinase 11 [K04441; EC 2.7.11.24]
- JUN (103071861): transcription factor AP-1 [K04448]
- CHUK (103085220): inhibitor of nuclear factor kappa-B kinase subunit alpha [K04467; EC 2.7.11.10]
- IL1B (103090784): interleukin-1 beta [K04519]
- STAT3 (103086495): signal transducer and activator of transcription 3 [K04692]
- IRF9 (103069880): interferon regulatory factor 9 [K04693]
- MYD88 (103088205): myeloid differentiation primary response protein MyD88 isoform X1 [K04729]
- IRAK1 (103074326): interleukin-1 receptor-associated kinase 1 [K04730; EC 2.7.11.1]
- IRAK4 (103080704): interleukin-1 receptor-associated kinase 4 isoform X1 [K04733; EC 2.7.11.1]
- NFKBIA (103069029): NF-kappa-B inhibitor alpha [K04734]
- RELA (103087304): transcription factor p65 isoform X1 [K04735]
- IL6R (103078095): interleukin-6 receptor subunit alpha [K05055]
- IL6ST (103075698): interleukin-6 receptor subunit beta isoform X1 [K05060]
- IFNAR1 (103068842): interferon alpha/beta receptor 1 [K05130]
- IFNAR2 (103069127): LOW QUALITY PROTEIN: interferon alpha/beta receptor 2 [K05131]
- TLR3 (103081090): LOW QUALITY PROTEIN: toll-like receptor 3 [K05401]
- TLR7 (103082846): toll-like receptor 7 isoform X1 [K05404]
- IL6 (103081545): LOW QUALITY PROTEIN: interleukin-6 [K05405]
- IL12A (103079299): LOW QUALITY PROTEIN: interleukin-12 subunit alpha [K05406]
- TBK1 (103081814): serine/threonine-protein kinase TBK1 isoform X1 [K05410; EC 2.7.11.10]
- IRF3 (103070943): interferon regulatory factor 3 isoform X1 [K05411]
- 103068617: interferon alpha-1-like [K05414]
- 103069181: interferon alpha-1-like [K05414]
- 103069739: interferon alpha-1-like [K05414]
- 103073219: LOW QUALITY PROTEIN: interferon alpha-8-like [K05414]
- 103090661: interferon alpha-1-like [K05414]
- 103091202: interferon alpha-1-like [K05414]
- IFNB1 (103073772): interferon beta-2-like [K05415]
- CSF3 (103078877): granulocyte colony-stimulating factor [K05423]
- IL12B (103083704): interleukin-12 subunit beta [K05425]
- CSF2 (103089107): granulocyte-macrophage colony-stimulating factor [K05427]
- IL2 (103071508): interleukin-2 [K05429]
- SYK (103079796): tyrosine-protein kinase SYK isoform X1 [K05855; EC 2.7.10.2]
- PLCG2 (103070997): 1-phosphatidylinositol 4,5-bisphosphate phosphodiesterase gamma-2 isoform X1 [K05859; EC 3.1.4.11]
- ADAM17 (103086820): disintegrin and metalloproteinase domain-containing protein 17 isoform X1 [K06059; EC 3.4.24.86]
- 103088193: low affinity immunoglobulin gamma Fc region receptor II-like [K06472]
- SELP (103077642): selectin, platelet [K06496]
- NRP1 (103071454): neuropilin 1 [K06724]
- 103075075: putative V-set and immunoglobulin domain-containing-like protein IGHV4OR15-8-like [K06856]
- 103075361: putative V-set and immunoglobulin domain-containing-like protein IGHV4OR15-8-like [K06856]
- IKBKB (103088633): inhibitor of nuclear factor kappa-B kinase subunit beta [K07209; EC 2.7.11.10]
- IKBKG (103074882): NF-kappa-B essential modulator isoform X1 [K07210]
- IKBKE (103080924): inhibitor of nuclear factor kappa-B kinase subunit epsilon isoform X1 [K07211; EC 2.7.11.10]
- HBEGF (103074900): heparin binding EGF like growth factor [K08523]
- TMPRSS2 (103087272): transmembrane protease serine 2 [K09633; EC 3.4.21.122]
- ACE2 (103086585): angiotensin-converting enzyme 2 [K09708; EC 3.4.17.23]
- CXCL8 (103086219): interleukin-8 [K10030]
- TLR2 (103090179): toll-like receptor 2-like isoform X1 [K10159]
- TLR4 (103074659): toll-like receptor 4 [K10160]
- TLR8 (103082585): toll-like receptor 8 [K10170]
- JAK1 (103072682): tyrosine-protein kinase JAK1 [K11217; EC 2.7.10.2]
- TYK2 (103081332): non-receptor tyrosine-protein kinase TYK2 [K11219; EC 2.7.10.2]
- STAT1 (103069117): LOW QUALITY PROTEIN: signal transducer and activator of transcription 1-like [K11220]
- STAT2 (103081732): signal transducer and activator of transcription 2 isoform X1 [K11221]
- ISG15 (103076606): uncharacterized protein LOC103076606 [K12159]
- RIGI (103089123): LOW QUALITY PROTEIN: DEAD (Asp-Glu-Ala-Asp) box polypeptide 58 [K12646; EC 5.6.2.6]
- IFIH1 (103086848): interferon-induced helicase C domain-containing protein 1 [K12647; EC 5.6.2.6]
- MAVS (103078463): mitochondrial antiviral-signaling protein [K12648]
- STING1 (103072143): stimulator of interferon genes protein [K12654]
- CXCL10 (103073775): c-X-C motif chemokine 10 [K12671]
- NLRP3 (103081962): NACHT, LRR and PYD domains-containing protein 3-like [K12800]
- ADAR (103077270): double-stranded RNA-specific adenosine deaminase [K12968; EC 3.5.4.37]
- OAS1 (103087433): 2'-5'-oligoadenylate synthase 1-like [K14216; EC 2.7.7.84]
- OAS2 (103087703): LOW QUALITY PROTEIN: 2'-5'-oligoadenylate synthase 2 [K14216; EC 2.7.7.84]
- CCL2 (103074707): c-C motif chemokine 2 [K14624]
- MX1 (103087545): LOW QUALITY PROTEIN: interferon-induced GTP-binding protein Mx1 [K14754]
- MX2 (103087818): LOW QUALITY PROTEIN: interferon-induced GTP-binding protein Mx2 [K14754]
- EIF2AK2 (103075964): interferon-induced, double-stranded RNA-activated protein kinase [K16195; EC 2.7.11.1]
- CGAS (103082954): LOW QUALITY PROTEIN: cyclic GMP-AMP synthase [K17834; EC 2.7.7.86]
- PRKCB (103090549): protein kinase C beta type isoform X1 [K19662; EC 2.7.11.13]
- PRKCG (103086653): protein kinase C gamma type [K19663; EC 2.7.11.13]
- CYBB (103078741): cytochrome b-245 heavy chain-like isoform X1 [K21421; EC 1.-.-.-]

Name of this pathway: Coronavirus disease - COVID-19 - Lipotes vexillifer (Yangtze River dolphin)
KEGG pathway lve05171
Class: Human Diseases > Infectious disease: viral

Coronavirus disease of 2019 (COVID-19) is a highly contagious respiratory infection that is caused by the severe acute respiratory syndrome coronavirus 2 (SARS-CoV-2). SARS-CoV-2 infects alveolar epithelial cells [mainly alveolar epithelial type 2 (AEC2) cells] through the angiotensin-converting enzyme 2 (ACE2) receptor. Upon the occupancy of ACE2 by SARS-CoV-2, the increased serum level of free Angiotensin II (Ang II) due to a reduction of ACE2-mediated degradation promotes activation of the NF-kappa B pathway via Ang II type 1 receptor (AT1R), followed by  interleukin-6 (IL-6) production. SARS-CoV-2 also activates the innate immune system; macrophage stimulation triggers the overproduction of pro-inflammatory cytokines, including IL-6, and the "cytokine storm", which results in systemic inflammatory response syndrome and multiple organ failure. The combined effects of complement activation, dysregulated neutrophilia, endothelial injury, and hypercoagulability appear to be intertwined to drive the severe features of COVID-19.
